Organism: Mus musculus (translated from human by orthology)

Regulation collected from pathway and interaction resources:
1. Signalling regulators without a cited paper, each inhibits [this gene product]: Nr5a1 [Wang]
2. Nr5a1 (Steroidogenic factor 1) inhibits (majority of sources) or activates [this gene product] [ARACNe-GTEx, ExTRI, KEGG, KEGG-MEDICUS, SIGNOR, TFactS, TRRUST, DoRothEA confidence A; PMID 11014212, 11932209, 12915995, 14645496, 15666827, 21169726, 21467194, 22079243, 8247022]
3. Nr4a2 (Nuclear receptor subfamily 4 group A member 2) induces transcription of [this gene product] [ExTRI, GEREDB, KEGG, TFactS; PMID 14645496, 15666793, 20097716, 24333837]
4. Creb1 (Cyclic AMP-responsive element-binding protein 1) induces transcription of [this gene product] [ExTRI, KEGG, KEGG-MEDICUS, NTNU.Curated, RegNetwork, TRED, TRRUST, DoRothEA confidence A; PMID 11196473, 20097716, 21249615]
5. Atf1 (Cyclic AMP-dependent transcription factor ATF-1) induces transcription of [this gene product] [JASPAR, RegNetwork, TRED, TRRUST, DoRothEA confidence A; PMID 11014212, 11196473]
6. Atf2 (Cyclic AMP-dependent transcription factor ATF-2) induces transcription of [this gene product] [KEGG, KEGG-MEDICUS, RegNetwork, TRED, TRRUST, DoRothEA confidence A; PMID 11014212, 11196473]
7. Nr4a1 (Nuclear receptor subfamily 4 group A member 1) induces transcription of [this gene product] [ExTRI, KEGG; PMID 14645496, 20097716]
8. Apex1 (DNA repair nuclease/redox regulator APEX1) represses transcription of [this gene product] [ExTRI, SIGNOR, TRRUST; PMID 22652909]
9. Fosl2 (Fos-related antigen 2) induces transcription of [this gene product] [NTNU.Curated; PMID 9746364]
10. Nr5a2 induces transcription of [this gene product] [DoRothEA-A, HTRI, HTRIdb, SIGNOR, TRRUST, DoRothEA confidence A; PMID 11564608]
11. Transcription factors without a cited paper, each induces transcription of [this gene product]: Atf4, Atf6b, Creb3l1, Creb3l2, Creb3l4, Creb5 [KEGG-MEDICUS]; Creb3 [KEGG, KEGG-MEDICUS]; Creb3l3 [ARACNe-GTEx, KEGG, KEGG-MEDICUS, DoRothEA confidence D]
12. Binding partners, no direction known: Alg3 [KEGG]; Pbx1 [KEGG]; Sf1 [KEGG]; Sp1 [KEGG]; Tas1r3 [KEGG]

Target: Cyp11b2
Identifier: P15539
Protein name: Cytochrome P450 11B2, mitochondrial